Polypeptide chain elongation in Acer yangbiense

Class: Protein biosynthesis. Proteins placed by automatic annotation (unreviewed entries).

Other members. Genes: EZV62_023618 (A0A5C7H267), EZV62_015349 (A0A5C7HKG7), EZV62_009583 (A0A5C7I0P8)
